# Cell wall organisation > callose > regulatory beta-1,3 glucanase (pdBG)

Organism: Vanilla planifolia
Source: MapMan bin assignment (PLAZA 5.0)

Genes assigned to this bin (1):
- HPP92_016584

Identifier: 21.7.2
Parent bin: Cell wall organisation > callose
